Nitrate reduction (assimilation) in Marinomonas alcarazii

Class: Nitrogen metabolism. Proteins placed by automatic annotation (unreviewed entries).

Other members. Genes: DFP75_101330 (A0A318VD73)
